Cornified envelope formation - Rhinopithecus roxellana (golden snub-nosed monkey)
KEGG pathway rro04382
Organism: Rhinopithecus roxellana (golden snub-nosed monkey) (Eukaryotes > Animals > Mammals > Primates)
Projected from a reference pathway through KEGG orthologs, so not all of it need apply to this organism.
Class: Organismal Systems > Development and regeneration

[Interactions and regulation (reference wiring, genes placed by orthology)]
* Key: -> activation, -| inhibition, => induced expression, =| repressed expression, --- binding, -+- dissociation, ..> indirect effect, -/- lost interaction, ... state change.
* Ultra-long-chain omega-hydroxy fatty acid --- the complex of KRT8 group (KRT8, KRT78, KRT79, KRT4, KRT3, KRT76, KRT1, KRT2, KRT73, KRT74, KRT71, KRT5, KRT6A, KRT75, KRT82, KRT84, KRT7, KRT80, 104670622 [KRT2], 104670627 [KRT2], 104670632 [KRT2], 104670633 [KRT2], 104670639 [KRT2], 104670640 [KRT2], 104670641 [KRT2], 104670642 [KRT2], 104670643 [KRT2], 104670673 [KRT2], 104670674 [KRT2], 104671819 [KRT2], 115898250 [KRT2]) + DSG1 group (DSG1, DSG2, DSG3, DSG4)

[Genes]
* SPTLC3 (104655755): serine palmitoyltransferase 3 isoform X1 [K00654; EC 2.3.1.50]
* SPTLC1 (104670382): serine palmitoyltransferase 1 isoform X1 [K00654; EC 2.3.1.50]
* SPTLC2 (104677622): serine palmitoyltransferase 2 [K00654; EC 2.3.1.50]
* UGCG (104660866): ceramide glucosyltransferase [K00720; EC 2.4.1.80]
* GBA1 (104659599): lysosomal acid glucosylceramidase isoform X1 [K01201; EC 3.2.1.45]
* FURIN (104679270): furin [K01349; EC 3.4.21.75]
* CAPN1 (104662820): calpain-1 catalytic subunit [K01367; EC 3.4.22.52]
* BLMH (104665982): bleomycin hydrolase [K01372; EC 3.4.22.40]
* PADI1 (104669913): protein-arginine deiminase type-1 [K01481; EC 3.5.3.15]
* PADI3 (104669914): protein-arginine deiminase type-3 isoform X1 [K01481; EC 3.5.3.15]
* PADI6 (104669917): protein-arginine deiminase type-6 [K01481; EC 3.5.3.15]
* PADI2 (104669922): protein-arginine deiminase type-2 [K01481; EC 3.5.3.15]
* HAL (104678573): histidine ammonia-lyase isoform X1 [K01745; EC 4.3.1.3]
* PPP2R1A (104672685): serine/threonine-protein phosphatase 2A 65 kDa regulatory subunit A alpha isoform [K03456]
* PPP2R1B (104677337): serine/threonine-protein phosphatase 2A 65 kDa regulatory subunit A beta isoform isoform X1 [K03456]
* PPP2R2D (104659744): serine/threonine-protein phosphatase 2A 55 kDa regulatory subunit B delta isoform isoform X5 [K04354]
* PPP2R2C (104667559): protein phosphatase 2, regulatory subunit B, gamma [K04354]
* PPP2R2A (104673955): serine/threonine-protein phosphatase 2A 55 kDa regulatory subunit B alpha isoform isoform X1 [K04354]
* PPP2R2B (104678160): serine/threonine-protein phosphatase 2A 55 kDa regulatory subunit B beta isoform isoform X1 [K04354]
* PPP2CA (104659809): serine/threonine-protein phosphatase 2A catalytic subunit alpha isoform [K04382; EC 3.1.3.16]
* PPP2CB (104668221): serine/threonine-protein phosphatase 2A catalytic subunit beta isoform [K04382; EC 3.1.3.16]
* CASP14 (104661030): caspase 14 [K04401; EC 3.4.22.-]
* KDSR (104682247): 3-ketodihydrosphingosine reductase [K04708; EC 1.1.1.102]
* TGM1 (104662683): protein-glutamine gamma-glutamyltransferase K isoform X1 [K05619; EC 2.3.2.13]
* TGM3 (104674634): protein-glutamine gamma-glutamyltransferase E [K05620; EC 2.3.2.13]
* TGM5 (104678482): protein-glutamine gamma-glutamyltransferase 5 isoform X2 [K05622; EC 2.3.2.13]
* ABCA12 (104669237): ATP-binding cassette, subfamily A (ABC1), member 12 [K05646]
* TJP1 (104678441): tight junction protein ZO-1 isoform X1 [K05701]
* CLDN34 (104653794): claudin-34 [K06087]
* CLDN23 (104654317): claudin-23 [K06087]
* CLDN12 (104655252): claudin-12 [K06087]
* CLDN5 (104656679): claudin-5 [K06087]
* CLDN20 (104657685): claudin-20 [K06087]
* CLDN10 (104658806): claudin-10 isoform X1 [K06087]
* CLDN18 (104662295): claudin-18 isoform X1 [K06087]
* CLDN8 (104663640): claudin-8 [K06087]
* CLDN17 (104663641): claudin-17 [K06087]
* CLDN11 (104665597): claudin-11 isoform X1 [K06087]
* CLDN19 (104669006): claudin-19 isoform X1 [K06087]
* CLDN25 (104669410): putative claudin-25 [K06087]
* CLDN2 (104670352): claudin-2 [K06087]
* CLDN6 (104672320): claudin-6 [K06087]
* CLDN9 (104672321): claudin-9 [K06087]
* CLDN7 (104673328): claudin-7 [K06087]
* 104673778: claudin-22 [K06087]
* CLDN24 (104673779): putative claudin-24 [K06087]
* CLDN14 (104679389): claudin-14 [K06087]
* CLDN16 (104680050): claudin-16 [K06087]
* CLDN1 (104680051): claudin-1 [K06087]
* CLDN15 (104681189): claudin-15 [K06087]
* 104681237: claudin-3 [K06087]
* 104681238: claudin-4 [K06087]
* 115899636: claudin-11-like [K06087]
* OCLN (104675636): occludin isoform X1 [K06088]
* COL4A6 (104658850): collagen alpha-6(IV) chain isoform X1 [K06237]
* COL4A5 (104665145): collagen alpha-5(IV) chain isoform X1 [K06237]
* COL4A3 (104671965): collagen alpha-3(IV) chain [K06237]
* COL4A4 (104671966): collagen alpha-4(IV) chain [K06237]
* COL4A1 (104679242): collagen alpha-1(IV) chain [K06237]
* COL4A2 (104679243): collagen alpha-2(IV) chain [K06237]
* LAMA5 (104663822): LOW QUALITY PROTEIN: laminin subunit alpha-5 [K06240]
* 104678039: laminin, alpha 3/5 [K06240]
* LAMB3 (104664167): laminin subunit beta-3 [K06244]
* LAMC2 (104666798): laminin subunit gamma-2 [K06246]
* ITGA6 (104673514): integrin alpha-6 isoform X1 [K06485]
* ITGB4 (104681299): integrin beta-4 isoform X4 [K06525]
* DSG1 (104676118): LOW QUALITY PROTEIN: desmoglein-1 [K07596]
* DSG2 (104676094): desmoglein-2 [K07597]
* DSG3 (104676110): desmoglein-3 [K07598]
* DSG4 (104676204): desmoglein-4 [K07599]
* DSC1 (104676126): desmocollin-1 isoform X1 [K07600]
* COL17A1 (104656549): collagen type XVII alpha [K07603]
* 104654549: keratin, type I cytoskeletal 18 [K07604]
* 104657073: LOW QUALITY PROTEIN: keratin, type I cytoskeletal 18 [K07604]
* KRT33A (104658499): keratin, type I cuticular Ha3-I [K07604]
* 104658500: keratin, type I cuticular Ha3-II [K07604]
* 104658501: keratin, type I cuticular Ha1 [K07604]
* KRT34 (104658503): keratin, type I cuticular Ha4 [K07604]
* 104658504: keratin, type I cuticular Ha7-like [K07604]
* KRT37 (104658506): keratin, type I cuticular Ha7 [K07604]
* KRT38 (104658507): keratin, type I cuticular Ha8 [K07604]
* KRT32 (104658508): keratin, type I cuticular Ha2 [K07604]
* KRT35 (104658509): keratin, type I cuticular Ha5 [K07604]
* KRT36 (104658510): keratin, type I cuticular Ha6 [K07604]
* KRT13 (104658511): keratin, type I cytoskeletal 13 [K07604]
* KRT15 (104658513): keratin, type I cytoskeletal 15 [K07604]
* KRT19 (104658514): keratin, type I cytoskeletal 19 [K07604]
* KRT14 (104658515): keratin, type I cytoskeletal 14 [K07604]
* KRT9 (104658518): keratin, type I cytoskeletal 9 [K07604]
* KRT16 (104659475): keratin, type I cytoskeletal 16 [K07604]
* KRT40 (104670072): keratin, type I cytoskeletal 40 [K07604]
* KRT39 (104670073): keratin, type I cytoskeletal 39 [K07604]
* KRT18 (104670614): LOW QUALITY PROTEIN: keratin, type I cytoskeletal 18 [K07604]
* 104678312: keratin, type I cytoskeletal 18 [K07604]
* KRT17 (104680583): keratin, type I cytoskeletal 17 [K07604]
* KRT24 (104682040): keratin, type I cytoskeletal 24 [K07604]
* KRT25 (104682042): keratin, type I cytoskeletal 25 [K07604]
* KRT26 (104682043): keratin, type I cytoskeletal 26 [K07604]
* KRT27 (104682044): keratin, type I cytoskeletal 27 [K07604]
* KRT28 (104682045): keratin, type I cytoskeletal 28 isoform X1 [K07604]
* KRT10 (104682047): keratin, type I cytoskeletal 10 isoform X1 [K07604]
* KRT12 (104682048): keratin, type I cytoskeletal 12 [K07604]
* KRT20 (104682049): LOW QUALITY PROTEIN: keratin, type I cytoskeletal 20 [K07604]
* KRT23 (104682050): keratin, type I cytoskeletal 23 [K07604]
* KRT8 (104670615): keratin, type II cytoskeletal 8 [K07605]
* KRT78 (104670616): keratin, type II cytoskeletal 78 isoform X1 [K07605]
* KRT79 (104670617): keratin, type II cytoskeletal 79 [K07605]
* KRT4 (104670618): keratin, type II cytoskeletal 4 [K07605]
* KRT3 (104670620): keratin, type II cytoskeletal 3 isoform X1 [K07605]
* KRT76 (104670621): keratin, type II cytoskeletal 2 oral isoform X1 [K07605]
* 104670622: keratin, type II cytoskeletal 1b [K07605]
* KRT1 (104670623): keratin, type II cytoskeletal 1 [K07605]
* KRT2 (104670624): keratin, type II cytoskeletal 2 epidermal [K07605]
* KRT73 (104670626): keratin, type II cytoskeletal 73 isoform X1 [K07605]
* 104670627: keratin, type II cytoskeletal 72 [K07605]
* KRT74 (104670629): keratin, type II cytoskeletal 74 [K07605]
* KRT71 (104670630): keratin, type II cytoskeletal 71 [K07605]
* KRT5 (104670631): keratin, type II cytoskeletal 5 [K07605]
* 104670632: LOW QUALITY PROTEIN: keratin, type II cytoskeletal 6C [K07605]
* 104670633: keratin, type II cytoskeletal 6C-like [K07605]
* KRT6A (104670634): keratin, type II cytoskeletal 6A [K07605]
* KRT75 (104670635): keratin, type II cytoskeletal 75 [K07605]
* KRT82 (104670636): keratin, type II cuticular Hb2 [K07605]
* KRT84 (104670637): keratin, type II cuticular Hb4 [K07605]
* 104670639: keratin, type II cuticular Hb5 [K07605]
* 104670640: keratin, type II cuticular Hb3 [K07605]
* 104670641: keratin, type II cuticular Hb1-like [K07605]
* 104670642: keratin, type II cuticular Hb1 [K07605]
* 104670643: keratin, type II cuticular Hb6 [K07605]
* KRT7 (104670644): keratin, type II cytoskeletal 7 [K07605]
* KRT80 (104670647): keratin, type II cytoskeletal 80 isoform X1 [K07605]
* 104670673: keratin, type II cytoskeletal 2 oral-like [K07605]
* 104670674: LOW QUALITY PROTEIN: keratin, type II cuticular Hb5-like [K07605]
* 104671819: LOW QUALITY PROTEIN: keratin, type II cytoskeletal 8 [K07605]
* 115898250: LOW QUALITY PROTEIN: keratin, type II cytoskeletal 8-like [K07605]
* ALOX12B (104661677): arachidonate 12-lipoxygenase, 12R-type isoform X1 [K08021; EC 1.13.11.-]
* PRSS8 (104661571): prostasin [K08664; EC 3.4.21.-]
* ST14 (104656766): suppressor of tumorigenicity 14 protein [K08670; EC 3.4.21.109]
* PCSK6 (104676799): proprotein convertase subtilisin/kexin type 6 [K08672; EC 3.4.21.-]
* EPHX2 (104673945): bifunctional epoxide hydrolase 2 [K08726; EC 3.3.2.10, 3.1.3.76]
* SLC27A1 (104660969): long-chain fatty acid transport protein 1 isoform X1 [K08745; EC 6.2.1.-]
* SLC27A4 (104678556): long-chain fatty acid transport protein 4 [K08745; EC 6.2.1.-]
* JUP (104680524): junction plakoglobin [K10056]
* ELOVL1 (104669029): elongation of very long chain fatty acids protein 1 [K10247; EC 2.3.1.199]
* ELOVL4 (104682056): elongation of very long chain fatty acids protein 4 [K10249; EC 2.3.1.199]
* DSP (104676835): desmoplakin isoform X1 [K10381]
* DST (104681592): dystonin isoform X12 [K10382]
* EVPL (104681284): envoplakin [K10383]
* FLG (104653924): filaggrin [K10384]
* FLG2 (104682000): filaggrin-2 [K10384]
* LORICRIN (104676361): loricrin [K10385]
* PPL (104654671): periplakin isoform X2 [K10386]
* PKP1 (104661874): plakophilin-1 [K10387]
* PLEC (104671693): plectin isoform X4 [K10388]
* PPP2R3B (104663356): serine/threonine-protein phosphatase 2A regulatory subunit B'' subunit beta isoform X1 [K11583]
* PPP2R3A (104663566): serine/threonine-protein phosphatase 2A regulatory subunit B'' subunit alpha isoform X1 [K11583]
* PPP2R3C (104679853): serine/threonine-protein phosphatase 2A regulatory subunit B'' subunit gamma isoform X1 [K11583]
* 115895932: serine\/threonine-protein phosphatase 2A regulatory subunit B'' subunit beta-like [K11583]
* PPP2R5C (104654440): serine/threonine-protein phosphatase 2A 56 kDa regulatory subunit gamma isoform isoform X1 [K11584]
* PPP2R5B (104662840): serine/threonine-protein phosphatase 2A 56 kDa regulatory subunit beta isoform [K11584]
* PPP2R5D (104667330): serine/threonine-protein phosphatase 2A 56 kDa regulatory subunit delta isoform [K11584]
* PPP2R5A (104669493): serine/threonine-protein phosphatase 2A 56 kDa regulatory subunit alpha isoform [K11584]
* PPP2R5E (104673923): serine/threonine-protein phosphatase 2A 56 kDa regulatory subunit epsilon isoform isoform X1 [K11584]
* PKP2 (104668326): plakophilin-2 [K12642]
* ABHD5 (104670966): 1-acylglycerol-3-phosphate O-acyltransferase ABHD5 isoform X1 [K13699; EC 2.3.1.51]
* COL7A1 (104667787): collagen type VII alpha [K16628]
* PNPLA1 (104682872): patatin-like phospholipase domain-containing protein 1 isoform X1 [K16813; EC 2.3.1.296]
* GBA2 (104672453): non-lysosomal glucosylceramidase isoform X3 [K17108; EC 3.2.1.45]
* S100A10 (104681025): protein S100-A10 [K17274]
* 104661016: LOW QUALITY PROTEIN: cytochrome P450 4F22 [K17731; EC 1.14.14.177]
* TCHH (104662311): trichohyalin [K18626]
* ALOXE3 (104661680): hydroperoxide isomerase ALOXE3 [K18684; EC 4.2.1.152, 5.4.4.7]
* 104676348: protein S100-A7 [K21126]
* 115899214: protein S100-A7 isoform X1 [K21126]
* S100A8 (104676350): protein S100-A8 [K21127]
* S100A9 (104676352): protein S100-A9 [K21128]
* EPHX3 (104661024): epoxide hydrolase 3 [K22368; EC 3.3.2.10]
* CDSN (104666212): corneodesmosin [K23457]
* HRNR (104662307): hornerin [K23757]
* S100A1 (104663525): protein S100-A1 [K23758]
* S100A2 (104663529): protein S100-A2 [K23759]
* S100A3 (104663530): protein S100-A3 [K23760]
* S100A4 (104663532): protein S100-A4 [K23761]
* S100A5 (104663539): protein S100-A5 [K23762]
* S100A6 (104663533): protein S100-A6 [K23764]
* S100A13 (104663524): protein S100-A11/13 [K23765]
* 104663773: protein S100-A11/13 [K23765]
* S100A11 (104681024): protein S100-A11/13 [K23765]
* S100A12 (104676351): protein S100-A12 [K23766]
* S100A16 (104663528): protein S100-A16 [K23768]
* TCHHL1 (104662309): trichohyalin-like protein 1 [K23769]
* SDR9C7 (104673657): short-chain dehydrogenase/reductase family 9C member 7 [K24425; EC 1.1.1.-]
* ASPRV1 (104661313): retroviral-like aspartic protease 1 [K24552; EC 3.4.23.-]
* CERS3 (104676807): ceramide synthase 3 [K24622; EC 2.3.1.297, 2.3.1.298]
* IVL (104671267): involucrin [K28330]
* SPRR1B (104674015): cornifin-B [K28331]
* 104674016: small proline-rich protein 2B-like [K28331]
* SPRR2G (104674023): small proline-rich protein 2G [K28331]
* 104671279: late cornified envelope protein 3D [K28332]
* 115899018: late cornified envelope protein 1C-like [K28332]
* 115899239: late cornified envelope protein 1C-like [K28332]
* KAZN (104674045): kazrin [K28344]
* PKP3 (104656592): plakophilin 3 [K28841]
* 115895833: plakophilin 3 [K28841]
